One subsystem of AGORA2 Pseudomonas mendocina EGD AQ5, a genome-scale metabolic model of Pseudomonas mendocina EGD AQ5, version 2.01: 48 reactions and 34 genes.
Reactions are grouped by the subsystem they have in other AGORA2 strains.

1. Adenylate Kinase, EC 2.7.4.3
   AMP + ATP <=> 2 ADP  (cytoplasm)
   Genes: O203_RS45515

2. adenylate kinase (Inorganic triphosphate), EC 2.7.4.3
   AMP + triphosphate(5-) <=> ADP + Diphosphate  (cytoplasm)
   Genes: O203_RS45515

3. Adenylate Cyclase, EC 4.6.1.1
   ATP => 3,5-cyclic AMP(1-) + Diphosphate  (cytoplasm)
   Genes: O203_RS27545 or O203_RS43530 or O203_RS0124350 or O203_RS43530 or O203_RS0124350 or O203_RS27545

4. ADPribose Diphosphatase, EC 3.6.1.13
   ADPribose + H2O => AMP + 2 H+ + alpha-D-Ribose 5-phosphate  (cytoplasm)
   Genes: O203_RS28695

5. Adenylosuccinate Synthase, EC 6.3.4.4
   L-aspartate + GTP + IMP => N6-(1,2-Dicarboxyethyl)-AMP + GDP + 2 H+ + phosphate  (cytoplasm)
   Genes: O203_RS28855

6. AMP nucleosidase, EC 3.2.2.4
   AMP + H2O => Adenine + alpha-D-Ribose 5-phosphate  (cytoplasm)
   Genes: O203_RS40020

7. Purine-Nucleoside Phosphorylase (Adenosine), EC 2.4.2.1
   Adenosine + phosphate <=> Adenine + alpha-D-Ribose 1-phosphate  (cytoplasm)
   Genes: O203_RS46645

8. Purine-Nucleoside Phosphorylase (Xanthosine), EC 2.4.2.-, 2.4.2.1
   phosphate + xanthosine <=> alpha-D-Ribose 1-phosphate + Xanthine  (cytoplasm)
   Genes: O203_RS46645

9. Ap4A hydrolase, EC 3.6.1.41
   P(1),P(4)-bis(5-adenosyl) tetraphosphate(4-) + H2O => 2 ADP + 2 H+  (cytoplasm)
   Genes: O203_RS35085

10. 3, 5-Bisphosphate Nucleotidase, EC 3.1.3.7, 3.1.3.97
   H2O + adenosine 3,5-bismonophosphate(4-) => AMP + phosphate  (cytoplasm)
   Genes: O203_RS27750

11. Cytidylate Kinase (CMP), EC 2.7.4.14, 2.7.4.25
   ATP + CMP <=> ADP + CDP  (cytoplasm)
   Genes: O203_RS43380

12. Nucleoside-Diphosphate Kinase (ATP:CDP), EC 2.7.4.6
   ATP + CDP <=> ADP + CTP  (cytoplasm)
   Genes: O203_RS34440

13. dCTP deaminase, EC 3.5.4.13
   CTP + H2O + H+ => Ammonium + UTP  (cytoplasm)
   Genes: O203_RS32695

14. CTP Synthase (NH3), EC 6.3.4.2
   ATP + Ammonium + UTP => ADP + CTP + 2 H+ + phosphate  (cytoplasm)
   Genes: O203_RS42310 or O203_RS44215

15. Nucleoside-Diphosphate Kinase (ATP:UDP), EC 2.7.4.6
   ATP + UDP <=> ADP + UTP  (cytoplasm)
   Genes: O203_RS34440

16. Ribonucleoside-Diphosphate Reductase (CDP), EC 1.17.4.1
   CDP + Reduced thioredoxin => dCDP + H2O + Oxidized thioredoxin  (cytoplasm)
   Genes: O203_RS44390 or O203_RS44385

17. Cytidylate Kinase (dCMP), EC 2.7.4.13, 2.7.4.14, 2.7.4.25
   ATP + dCMP <=> ADP + dCDP  (cytoplasm)
   Genes: O203_RS43380

18. Nucleoside-Diphosphate Kinase (ATP:dCDP), EC 2.7.4.6
   ATP + dCDP <=> ADP + dCTP  (cytoplasm)
   Genes: O203_RS34440

19. dCTP deaminase, EC 3.5.4.13
   dCTP + H2O + H+ => dUTP + Ammonium  (cytoplasm)
   Genes: O203_RS32695

20. Nucleoside-Diphosphate Kinase (ATP:dUDP), EC 2.7.4.6
   ATP + dUDP <=> ADP + dUTP  (cytoplasm)
   Genes: O203_RS34440

21. Deoxyguanylate Kinase (dGMP:ATP), EC 2.7.4.12, 2.7.4.13, 2.7.4.8
   ATP + dGMP <=> ADP + dGDP  (cytoplasm)
   Genes: O203_RS48175 or O203_RS34295

22. Nucleoside-Diphosphate Kinase (ATP:dGDP), EC 2.7.4.6
   ATP + dGDP <=> ADP + dGTP  (cytoplasm)
   Genes: O203_RS34440

23. Deoxyuridine Phosphorylase, EC 2.4.2.1, 2.4.2.2, 2.4.2.3, 2.4.2.4
   Deoxyuridine + phosphate <=> 2-Deoxy-D-ribose 1-phosphate + uracil  (cytoplasm)
   Genes: O203_RS46645

24. Guanylate Kinase (GMP:ATP), EC 2.7.4.8
   ATP + GMP <=> ADP + GDP  (cytoplasm)
   Genes: O203_RS48175 or O203_RS34295

25. hypoxanthine dehydrogenase, EC 1.17.1.4
   H2O + Hypoxanthine + NAD+ => H+ + NADH + Xanthine  (cytoplasm)
   Genes: O203_RS47630 or O203_RS47625 or O203_RS47625

26. IMP Dehydrogenase, EC 1.1.1.205
   H2O + IMP + NAD+ => H+ + NADH + Xanthosine 5-phosphate  (cytoplasm)
   Genes: O203_RS45265 or O203_RS46005 or O203_RS35400

27. 5-Nucleotidase (XMP), EC 3.1.3.5
   H2O + Xanthosine 5-phosphate => phosphate + xanthosine  (cytoplasm)
   Genes: O203_RS36715 or O203_RS30830

28. Nucleoside-Diphosphate Kinase (ATP:GDP), EC 2.7.4.6
   ATP + GDP <=> ADP + GTP  (cytoplasm)
   Genes: O203_RS34440

29. 5-Nucleotidase (dAMP), EC 3.1.3.5, 3.1.3.89
   dAMP(2-) + H2O => 2-deoxyadenosine + phosphate  (cytoplasm)
   Genes: O203_RS36715 or O203_RS30830

30. Deoxyadenosine Deaminase, EC 3.5.4.4
   2-deoxyadenosine + H2O + H+ => Deoxyinosine + Ammonium  (cytoplasm)
   Genes: O203_RS39690

31. 5-Nucleotidase (AMP), EC 3.1.3.5
   AMP + H2O => Adenosine + phosphate  (cytoplasm)
   Genes: O203_RS36715 or O203_RS30830

32. 5-Nucleotidase (dGMP), EC 3.1.3.5, 3.1.3.89
   dGMP + H2O => Deoxyguanosine + phosphate  (cytoplasm)
   Genes: O203_RS30830 or O203_RS36715

33. 5-Nucleotidase (GMP), EC 3.1.3.5
   GMP + H2O => Guanosine + phosphate  (cytoplasm)
   Genes: O203_RS36715 or O203_RS30830

34. guanosine-3,5-bis(diphosphate) 3-diphosphatase, EC 3.1.7.2
   H2O + Guanosine 3,5-bis(diphosphate) => GDP + Diphosphate  (cytoplasm)
   Genes: O203_RS44020 or O203_RS48185

35. Ribonucleoside-Diphosphate Reductase (ADP), EC 1.17.4.1
   ADP + Reduced thioredoxin => dADP + H2O + Oxidized thioredoxin  (cytoplasm)
   Genes: O203_RS44390 or O203_RS44385

36. guanylate kinase (GMPdATP), EC 2.7.4.8
   dATP + GMP <=> dADP + GDP  (cytoplasm)
   Genes: O203_RS48175 or O203_RS34295

37. Nucleoside-Diphosphate Kinase (ATP:dADP), EC 2.7.4.6
   ATP + dADP <=> ADP + dATP  (cytoplasm)
   Genes: O203_RS34440

38. ATP:AMP Phosphotransferase Ec:2.7.4.11
   ATP + dAMP(2-) <=> ADP + dADP  (cytoplasm)
   Genes: O203_RS45515

39. Ribonucleoside-Diphosphate Reductase (GDP), EC 1.17.4.1
   GDP + Reduced thioredoxin => dGDP + H2O + Oxidized thioredoxin  (cytoplasm)
   Genes: O203_RS44390 or O203_RS44385

40. Ribonucleoside-Diphosphate Reductase (UDP), EC 1.17.4.1
   Reduced thioredoxin + UDP => dUDP + H2O + Oxidized thioredoxin  (cytoplasm)
   Genes: O203_RS44390 or O203_RS44385

41. Sulfate Adenylyltransferase, EC 2.7.7.4
   ATP + H+ + sulfate => 5-adenylyl sulfate(2-) + Diphosphate  (cytoplasm)
   Genes: O203_RS30270 or O203_RS30275

42. Adenylyl-Sulfate Kinase, EC 2.7.1.25
   5-adenylyl sulfate(2-) + ATP => ADP + H+ + Phosphoadenosine phosphosulfate  (cytoplasm)
   Genes: O203_RS48855 or O203_RS30275

43. Thymidylate Synthase, EC 2.1.1.45
   dUMP + 5,10-Methylenetetrahydrofolate => 7,8-Dihydrofolate + dTMP  (cytoplasm)
   Genes: O203_RS46550

44. DTMP Kinase, EC 2.7.4.12, 2.7.4.13, 2.7.4.9
   ATP + dTMP => ADP + dTDP  (cytoplasm)
   Genes: O203_RS33855

45. Nucleoside-Diphosphate Kinase (ATP:dTDP), EC 2.7.4.6
   ATP + dTDP <=> ADP + dTTP  (cytoplasm)
   Genes: O203_RS34440

46. UMP Kinase, EC 2.7.4.14, 2.7.4.22, 2.7.4.4
   ATP + UMP <=> ADP + UDP  (cytoplasm)

47. ITPcytidine 5-phosphotransferase, EC 2.7.4.14
   Cytidine + ITP(3-) => CMP + H+ + IDP(3-)  (cytoplasm)
   Genes: O203_RS43380

48. Nucleoside-Diphosphate Kinase (ATP:IDP), EC 2.7.4.6
   ATP + IDP(3-) <=> ADP + ITP(3-)  (cytoplasm)
   Genes: O203_RS34440

Genes: O203_RS45515, O203_RS27545, O203_RS43530, O203_RS0124350, O203_RS28695, O203_RS48855, O203_RS30275, O203_RS28855, O203_RS40020, O203_RS35085, O203_RS27750, O203_RS42310, O203_RS44215, O203_RS43380, O203_RS39690, O203_RS32695, O203_RS48175, O203_RS34295, O203_RS33855, O203_RS46645, O203_RS47630, O203_RS47625, O203_RS45265, O203_RS46005, O203_RS35400, O203_RS34440, O203_RS36715, O203_RS30830, O203_RS44020, O203_RS48185, O203_RS44390, O203_RS44385, O203_RS30270, O203_RS46550

Subsystem: Nucleotide interconversion